Coenzyme metabolism > iron-sulfur cluster assembly machinery > mitochondrial ISC system > assembly phase > frataxin
Marchantia polymorpha, MapMan bin assignment (PLAZA 5.0)

Identifier: 7.11.2.1.3
Parent bin: Coenzyme metabolism > iron-sulfur cluster assembly machinery > mitochondrial ISC system > assembly phase

Genes assigned to this bin (1):
- Mapoly0009s0241
